Organism: Dinghuibacter silviterrae. Proteins placed by automatic annotation (unreviewed entries).

Sub-pathway: 7,8-dihydroneopterin triphosphate from GTP
Step 1 of 1: GTP cyclohydrolase I (EC 3.5.4.16). Genes: folE (EDB95_3510, A0A4R8DDY6)
  GTP + H2O = 7,8-dihydroneopterin 3'-triphosphate + formate + H(+) [RHEA:17473]

Pathway: 7,8-dihydroneopterin triphosphate biosynthesis (cofactor biosynthesis) in Dinghuibacter silviterrae.
